MapMan bin: Vesicle trafficking > post-Golgi trafficking > target membrane fusion > regulation > regulatory protein (TMS)
Species: Punica granatum
Database: MapMan bin assignment (PLAZA 5.0)
Identifier: 22.3.5.2.3
Parent bin: Vesicle trafficking > post-Golgi trafficking > target membrane fusion > regulation

Genes assigned to this bin (3):
- PGR031G3904
- PGR044G1719
- PGR083G2182
